A KEGG organism pathway
Organism: Neoundibacterium parvum (Prokaryotes > Bacteria > Betaproteobacteria > Neoundibacterium)
The steps and any description are KEGG's general ones. This genome's genes are matched to them by orthology.

[Genes]
EJN92_13140: 5-formyltetrahydrofolate cyclo-ligase [K01934; EC 6.3.3.2]
EJN92_17000: dihydrofolate reductase [K00287; EC 1.5.1.3]
EJN92_04445: serine hydroxymethyltransferase [K00600; EC 2.1.2.1]
EJN92_17005: thymidylate synthase [K00560; EC 2.1.1.45]
EJN92_09305: methionine synthase [K00548; EC 2.1.1.13]

The pathway described above: Folate transport and metabolism - Neoundibacterium parvum
KEGG pathway upv04981
Class: Organismal Systems > Digestive system
